D-serine degradation

Organism: Zea mays CML103
Source: MaizeGDB_E2P2_CML103 E2P2 pathway table (computationally predicted pathway/genome database)

Reactions in order:
1. D-serine => 2-aminoprop-2-enoate + H2O (RXN-15581)
   no enzyme is linked to this step in the database
2. 2-aminoprop-2-enoate => 2-iminopropanoate (RXN-15124; spontaneous)
3. 2-iminopropanoate + H2O => pyruvate + ammonium (EC 3.5.99.10; RXN-15127; spontaneous)
   enzyme: 2-iminobutanoate/2-iminopropanoate deaminase, encoded by Zm00021ab328350

Genes (1): Zm00021ab328350

Identifier: PWY0-1535
Pathway class: D-Amino Acid Degradation
Linked pathways: D-serine -> serine racemization
Evidence in the reference record: experimental
